Oxidative phosphorylation - Candidatus Tachikawaea gelatinosa
KEGG pathway sbw00190
Organism: Candidatus Tachikawaea gelatinosa (Prokaryotes > Bacteria > Enterobacteria > Tachikawaea)
Derived from the reference map by orthology, which does not show that the pathway is active here.
Only part of this genome's gene assignments is listed here.
Class: Metabolism > Energy metabolism

[Reactions]
Ubiquinone + NADH + H+ => Ubiquinol + NAD+. Ubiquinone + NADH + H+ + 4 H+ <=> Ubiquinol + NAD+ + 4 H+ (R11945, EC 7.1.1.2). Catalysed by NADH-quinone oxidoreductase subunit A: nuoA (TGUWTKB_0540); NADH-quinone oxidoreductase subunit B: nuoB (TGUWTKB_0550); NADH-quinone oxidoreductase subunit E: nuoE (TGUWTKB_0570); NADH-quinone oxidoreductase subunit F: nuoF (TGUWTKB_0580); NADH-quinone oxidoreductase subunit G: nuoG (TGUWTKB_0590); NADH-quinone oxidoreductase subunit H: nuoH (TGUWTKB_0600); NADH-quinone oxidoreductase subunit I: nuoI (TGUWTKB_0610); NADH-quinone oxidoreductase subunit J: nuoJ (TGUWTKB_0620); NADH-quinone oxidoreductase subunit K: nuoK (TGUWTKB_0630); NADH-quinone oxidoreductase subunit L: nuoL (TGUWTKB_0640); NADH-quinone oxidoreductase subunit M: nuoM (TGUWTKB_0650); NADH-quinone oxidoreductase subunit N: nuoN (TGUWTKB_0660); NADH-quinone oxidoreductase subunit C/D: nuoC (TGUWTKB_0560).

[Other genes on the map]
ppk (TGUWTKB_1820): polyphosphate kinase [K00937; EC 2.7.4.1]
ppa (TGUWTKB_0450): inorganic pyrophosphatase [K01507; EC 3.6.1.1]
atpB (TGUWTKB_0020): F-type H+-transporting ATPase subunit a [K02108]
atpF (TGUWTKB_0040): F-type H+-transporting ATPase subunit b [K02109]
atpE (TGUWTKB_0030): F-type H+-transporting ATPase subunit c [K02110]
atpA (TGUWTKB_0060): ATP synthase subunit alpha [K02111; EC 7.1.2.2, 7.2.2.1]
atpD (TGUWTKB_0080): ATP synthase subunit beta [K02112; EC 7.1.2.2, 7.2.2.1]
atpH (TGUWTKB_0050): F-type H+-transporting ATPase subunit delta [K02113]
atpC (TGUWTKB_0090): F-type H+-transporting ATPase subunit epsilon [K02114]
atpG (TGUWTKB_0070): F-type H+-transporting ATPase subunit gamma [K02115]
cyoE (TGUWTKB_5970): protoheme IX farnesyltransferase [K02257; EC 2.5.1.141]
cyoA (TGUWTKB_6010): ubiquinol oxidase subunit II [K02297; EC 7.1.1.3]
cyoB (TGUWTKB_6000): cytochrome o ubiquinol oxidase subunit I [K02298; EC 7.1.1.3]
cyoC (TGUWTKB_5990): cytochrome o ubiquinol oxidase subunit III [K02299]
cyoD (TGUWTKB_5980): cytochrome o ubiquinol oxidase subunit IV [K02300]

[Modules complete in this genome]
NADH:quinone oxidoreductase, prokaryotes (M00144)
Cytochrome o ubiquinol oxidase (M00417)
F-type ATPase, prokaryotes and chloroplasts (M00157)
